alpha-Linolenic acid metabolism - Pseudonocardia dioxanivorans
KEGG pathway pdx00592
Organism: Pseudonocardia dioxanivorans (Prokaryotes > Bacteria > Actinomycetota > Pseudonocardia)
Derived from the reference map by orthology, which does not show that the pathway is active here.
Class: Metabolism > Lipid metabolism

Reactions
  OPC8-CoA => trans-2-Enoyl-OPC8-CoA. OPC8-CoA + FAD <=> trans-2-Enoyl-OPC8-CoA + FADH2 (R07888, EC 1.3.3.6). Catalysed by acyl-CoA oxidase: Psed_6176.
  3-Oxo-OPC8-CoA => OPC6-CoA. OPC6-CoA + Acetyl-CoA <=> CoA + 3-Oxo-OPC8-CoA (R07891, EC 2.3.1.16). Catalysed by acetyl-CoA acyltransferase: Psed_4000, Psed_2633, Psed_4924, Psed_5500, Psed_1553, Psed_2572.
  OPC6-CoA => trans-2-Enoyl-OPC6-CoA. OPC6-CoA + FAD <=> trans-2-Enoyl-OPC6-CoA + FADH2 (R07892, EC 1.3.3.6). Catalysed by acyl-CoA oxidase: Psed_6176.
  3-Oxo-OPC6-CoA => OPC4-CoA. OPC4-CoA + Acetyl-CoA <=> CoA + 3-Oxo-OPC6-CoA (R07895, EC 2.3.1.16). Catalysed by acetyl-CoA acyltransferase: Psed_4000, Psed_2633, Psed_4924, Psed_5500, Psed_1553, Psed_2572.
  OPC4-CoA => trans-2-Enoyl-OPC4-CoA. OPC4-CoA + FAD <=> trans-2-Enoyl-OPC4-CoA + FADH2 (R07896, EC 1.3.3.6). Catalysed by acyl-CoA oxidase: Psed_6176.
  3-Oxo-OPC4-CoA => (+)-7-Isojasmonic acid CoA. (+)-7-Isojasmonic acid CoA + Acetyl-CoA <=> CoA + 3-Oxo-OPC4-CoA (R07899, EC 2.3.1.16). Catalysed by acetyl-CoA acyltransferase: Psed_4000, Psed_2633, Psed_4924, Psed_5500, Psed_1553, Psed_2572.
